CDP-diacylglycerol biosynthesis I

Organism: Manihot esculenta
Source: CassavaCyc table of unknown date (computationally predicted pathway/genome database)

Identifier: PWY-5667
Synonyms: CDP-diacylglycerol biosynthesis
Pathway class: CDP-diacylglycerol Biosynthesis
Part of: phosphatidylglycerol biosynthesis II (non-plastidic)
Linked pathways: glycerone phosphate -> glycolysis I (from glucose 6-phosphate); a CDP-diacylglycerol -> cardiolipin biosynthesis I -> phosphatidylethanolamine biosynthesis I
Evidence in the reference record: experimental

Summary (from the reference record of this pathway):
Phospholipids are important membrane components. Most of the phospholipids belong to the category of phosphoglycerides. The simplest phosphoglycerides, which are known as phosphatidates, are composed of a glycerol molecule attached to two fatty acids and one phosphate group. The carboxyl group of each fatty acid is esterified to the hydroxyl groups on carbon-1 and carbon-2 of the glycerol molecule, while the phosphate group is attached to carbon-3 by an ester link. Phosphatidates are precursors for many phosphoglycerides found in animals, plants and yeast, including a phosphatidylinositol, a phosphatidylserine, a phosphatidylethanolamine, and a cardiolipin. As part of the synthesis of these phosphoglycerides, either the phosphatidate or the modifying compound need to be activated by CTP. In some cases, the modifying compound is activated, as in the case of choline and ethanolamine, which form CDP-choline and CDP-ethanolamine, respectively. However, in the case of other compounds, such as L-serine and myo-inositol, the phosphatidate is activated first, forming a CDP-diacylglycerol, which then reacts with the modifying compound to form the phosphoglyceride. In plants, this pathway is found in the cytosol. A variant pathway, CDP-diacylglycerol biosynthesis II operates in the plastid and provides the primary source of phosphatidyl glycerol in the plastids. More information can be found in superpathway of phospholipid biosynthesis II (plants).

Reaction steps:
1. glycerone phosphate + NAD(P)H + H+ => sn-glycerol 3-phosphate + NAD(P)+ (EC 1.1.1.94; GLYC3PDEHYDROGBIOSYN-RXN)
   no enzyme is linked to this step in the database
2. an acyl-CoA + sn-glycerol 3-phosphate => a 2-lysophosphatidate + coenzyme A (EC 2.3.1.15; RXN-1381)
   enzyme: acyl-CoA:sn-glycerol-3-phosphate 1-O-acyltransferase, encoded by Manes.01G127800, Manes.01G193000, Manes.01G230400, Manes.01G255900, Manes.02G084800, Manes.02G157300, Manes.04G065100, Manes.05G012900, Manes.07G118400, Manes.08G089900, Manes.09G103500, Manes.11G106900, Manes.17G016800, Manes.17G016900
3. an acyl-CoA + a 2-lysophosphatidate => a phosphatidate + coenzyme A (EC 2.3.1.51; RXN-1623)
   enzyme: acyl-CoA:1-acyl-sn-glycerol-3-phosphate 2-O-acyltransferase, encoded by Manes.05G163700, Manes.06G165300, Manes.06G165400, Manes.08G048300, Manes.09G029000, Manes.14G143900, Manes.15G072400, Manes.15G148200, Manes.18G017100, Manes.18G030100
4. CTP + a phosphatidate + H+ => a CDP-diacylglycerol + diphosphate (EC 2.7.7.41; CDPDIGLYSYN-RXN)
   enzyme: CTP:phosphatidate cytidyltransferase, encoded by Manes.01G269000, Manes.02G225700, Manes.03G071000, Manes.03G136500, Manes.15G066300

Genes (29): Manes.01G127800, Manes.01G193000, Manes.01G230400, Manes.01G255900, Manes.02G084800, Manes.02G157300, Manes.04G065100, Manes.05G012900, Manes.07G118400, Manes.08G089900, Manes.09G103500, Manes.11G106900, Manes.17G016800, Manes.17G016900, Manes.05G163700, Manes.06G165300, Manes.06G165400, Manes.08G048300, Manes.09G029000, Manes.14G143900, Manes.15G072400, Manes.15G148200, Manes.18G017100, Manes.18G030100, Manes.01G269000, Manes.02G225700, Manes.03G071000, Manes.03G136500, Manes.15G066300
